Amino sugar and nucleotide sugar metabolism - Thioalkalivibrio paradoxus
KEGG pathway tti00520
Organism: Thioalkalivibrio paradoxus (Prokaryotes > Bacteria > other Gammaproteobacteria > Thioalkalivibrio)
The steps and any description are KEGG's general ones. This genome's genes are matched to them by orthology.
Class: Metabolism > Carbohydrate metabolism

UDP-MurNAc biosynthesis, Fru-6P => UDP-MurNAc (module M00995, complete in this genome)
1. D-Fructose 6-phosphate => D-Glucosamine 6-phosphate. L-Glutamine + D-Fructose 6-phosphate <=> L-Glutamate + D-Glucosamine 6-phosphate (R00768, EC 2.6.1.16). Catalysed by glutamine---fructose-6-phosphate transaminase (isomerizing): THITH_17030.
2. D-Glucosamine 6-phosphate <=> alpha-D-Glucosamine 1-phosphate. alpha-D-Glucosamine 1-phosphate <=> D-Glucosamine 6-phosphate (R02060, EC 5.4.2.10). Catalysed by phosphoglucosamine mutase: glmM (THITH_13010).
3. alpha-D-Glucosamine 1-phosphate => N-Acetyl-alpha-D-glucosamine 1-phosphate. Acetyl-CoA + alpha-D-Glucosamine 1-phosphate <=> CoA + N-Acetyl-alpha-D-glucosamine 1-phosphate (R05332, EC 2.3.1.157). Catalysed by bifunctional UDP-N-acetylglucosamine pyrophosphorylase / glucosamine-1-phosphate N-acetyltransferase: glmU (THITH_17025).
4. N-Acetyl-alpha-D-glucosamine 1-phosphate => UDP-N-acetyl-alpha-D-glucosamine. UTP + N-Acetyl-alpha-D-glucosamine 1-phosphate <=> Diphosphate + UDP-N-acetyl-alpha-D-glucosamine (R00416, EC 2.7.7.23). Catalysed by bifunctional UDP-N-acetylglucosamine pyrophosphorylase / glucosamine-1-phosphate N-acetyltransferase: glmU.
5. UDP-N-acetyl-alpha-D-glucosamine => UDP-N-acetyl-3-(1-carboxyvinyl)-D-glucosamine. Phosphoenolpyruvate + UDP-N-acetyl-alpha-D-glucosamine <=> UDP-N-acetyl-3-(1-carboxyvinyl)-D-glucosamine + Orthophosphate (R00660, EC 2.5.1.7). Catalysed by UDP-N-acetylglucosamine 1-carboxyvinyltransferase: THITH_14595.
6. UDP-N-acetyl-3-(1-carboxyvinyl)-D-glucosamine => UDP-N-acetylmuramate. UDP-N-acetylmuramate + NAD+ <=> UDP-N-acetyl-3-(1-carboxyvinyl)-D-glucosamine + NADH + H+ (R03191, EC 1.3.1.98). Catalysed by UDP-N-acetylmuramate dehydrogenase: THITH_14455. Alternatively: UDP-N-acetylmuramate + NADP+ <=> UDP-N-acetyl-3-(1-carboxyvinyl)-D-glucosamine + NADPH + H+ (R03192, EC 1.3.1.98). Catalysed by UDP-N-acetylmuramate dehydrogenase: THITH_14455.

UDP-MurNAc biosynthesis, anhMurNAc => UDP-MurNAc (module M00996, complete in this genome)
1. 1,6-Anhydro-N-acetyl-beta-muramate => N-Acetylmuramic acid 6-phosphate. ATP + 1,6-Anhydro-N-acetyl-beta-muramate + H2O <=> ADP + N-Acetylmuramic acid 6-phosphate (R12755, EC 2.7.1.170). Catalysed by anhydro-N-acetylmuramic acid kinase: THITH_02550.
2. N-Acetylmuramic acid 6-phosphate => N-Acetylmuramate. N-Acetylmuramic acid 6-phosphate + H2O <=> N-Acetylmuramate + Orthophosphate (R11785, EC 3.1.3.105). Catalysed by N-acetyl-D-muramate 6-phosphate phosphatase: THITH_09095.
3. N-Acetylmuramate => N-Acetylmuramic acid alpha-1-phosphate. N-Acetylmuramate + ATP <=> N-Acetylmuramic acid alpha-1-phosphate + ADP (R11024, EC 2.7.1.221). Catalysed by N-acetylmuramate 1-kinase: THITH_15755.
4. N-Acetylmuramic acid alpha-1-phosphate => UDP-N-acetylmuramate. N-Acetylmuramic acid alpha-1-phosphate + UTP <=> UDP-N-acetylmuramate + Diphosphate (R11025, EC 2.7.7.99). Catalysed by N-acetyl-alpha-D-muramate 1-phosphate uridylyltransferase: THITH_15760.

UDP-Glc biosynthesis, Glc => UDP-Glc (module M00549, complete in this genome)
1. alpha-D-Glucose => alpha-D-Glucose 6-phosphate. ATP + alpha-D-Glucose <=> ADP + alpha-D-Glucose 6-phosphate (R01786, EC 2.7.1.2). Catalysed by glucokinase: THITH_06275.
2. alpha-D-Glucose 6-phosphate <=> D-Glucose 1-phosphate. D-Glucose 1-phosphate <=> alpha-D-Glucose 6-phosphate (R00959, EC 5.4.2.2). Catalysed by phosphoglucomutase: THITH_09415; phosphomannomutase / phosphoglucomutase: THITH_00420.
3. D-Glucose 1-phosphate <=> UDP-glucose. UTP + D-Glucose 1-phosphate <=> Diphosphate + UDP-glucose (R00289, EC 2.7.7.9). Catalysed by UTP--glucose-1-phosphate uridylyltransferase: THITH_07995.

UDP-Xyl/L-Ara biosynthesis, UDP-Glc => UDP-Xyl => UDP-L-Ala (module M00997, complete in this genome)
1. UDP-glucose => UDP-glucuronate. UDP-glucose + H2O + 2 NAD+ <=> UDP-glucuronate + 2 NADH + 2 H+ (R00286, EC 1.1.1.22). Catalysed by UDPglucose 6-dehydrogenase: THITH_00415.
2. UDP-glucuronate => UDP-D-xylose. UDP-glucuronate <=> UDP-D-xylose + CO2 (R01384, EC 4.1.1.35). Catalysed by UDP-glucuronate decarboxylase: THITH_00170.
3. UDP-D-xylose <=> UDP-L-arabinose. UDP-L-arabinose <=> UDP-D-xylose (R01473, EC 5.1.3.5). Catalysed by UDP-arabinose 4-epimerase: THITH_00175.

GDP-Man biosynthesis, Fru-6P => GDP-Man (module M01000, complete in this genome)
1. D-Fructose 6-phosphate <=> D-Mannose 6-phosphate. D-Mannose 6-phosphate <=> D-Fructose 6-phosphate (R00772, EC 5.3.1.8). Catalysed by mannose-1-phosphate guanylyltransferase / mannose-6-phosphate isomerase: THITH_00425.
2. D-Mannose 6-phosphate <=> D-Mannose 1-phosphate (R01818, EC 5.4.2.8). Catalysed by phosphomannomutase / phosphoglucomutase: THITH_00420.
3. D-Mannose 1-phosphate <=> GDP-mannose. GTP + D-Mannose 1-phosphate <=> Diphosphate + GDP-mannose (R00885, EC 2.7.7.13). Catalysed by mannose-1-phosphate guanylyltransferase / mannose-6-phosphate isomerase: THITH_00425.

Further reactions
* UDP-glucuronate <=> UDP-D-galacturonate (R01385, EC 5.1.3.6). Catalysed by UDP-glucuronate 4-epimerase: THITH_00405.
* UDP-N-acetyl-alpha-D-glucosamine <=> UDP-N-acetyl-D-mannosamine (R00420, EC 5.1.3.14). Catalysed by UDP-N-acetylglucosamine 2-epimerase (non-hydrolysing): THITH_05710.
* N-Acetyl-D-glucosamine => N-Acetyl-alpha-D-glucosamine 1-phosphate. N-Acetyl-D-glucosamine + ATP <=> N-Acetyl-alpha-D-glucosamine 1-phosphate + ADP (R08968, EC 2.7.1.162, 2.7.1.-). Catalysed by N-acetylmuramate 1-kinase: THITH_15755.
* Chitobiose => N-Acetyl-D-glucosamine. Chitobiose + H2O <=> 2 N-Acetyl-D-glucosamine (R00022, EC 3.2.1.52). Catalysed by beta-N-acetylhexosaminidase: THITH_08620.
* alpha-D-Glucose 6-phosphate <=> beta-D-Fructose 6-phosphate (R02740, EC 5.3.1.9). Catalysed by glucose-6-phosphate isomerase: THITH_13600.
* alpha-D-Glucose 6-phosphate <=> D-Fructose 6-phosphate (R13199, EC 5.3.1.9). Catalysed by glucose-6-phosphate isomerase: THITH_13600.
* D-Glucose 1-phosphate <=> ADP-glucose. ATP + D-Glucose 1-phosphate <=> Diphosphate + ADP-glucose (R00948, EC 2.7.7.27). Catalysed by glucose-1-phosphate adenylyltransferase: glgC (THITH_10065), THITH_10875.
* D-Glucose 1-phosphate => dTDP-glucose. dTTP + D-Glucose 1-phosphate <=> Diphosphate + dTDP-glucose (R02328, EC 2.7.7.24). Catalysed by glucose-1-phosphate thymidylyltransferase: THITH_10220.
* D-Mannose => D-Mannose 6-phosphate. Protein N(pi)-phospho-L-histidine + D-Mannose <=> Protein histidine + D-Mannose 6-phosphate (R02630, EC 2.7.1.191). Catalysed by mannose PTS system EIIA component: THITH_14685.
* D-Fructose => D-Fructose 6-phosphate. ATP + D-Fructose <=> ADP + D-Fructose 6-phosphate (R00760, EC 2.7.1.4). Catalysed by fructokinase: THITH_17225.

Compounds on the reference map, across all species
UDP-glucose; D-Glucose; UDP-N-acetyl-alpha-D-glucosamine; UDP-alpha-D-galactose; D-Fructose 6-phosphate; D-Fructose; GDP-mannose; D-Glucose 1-phosphate; CMP-N-acetylneuraminate; N-Acetyl-D-glucosamine; D-Mannose; UDP-glucuronate; D-Xylose; UDP-D-xylose; D-Glucuronate; UDP-N-acetyl-D-galactosamine; D-Arabinose; L-Arabinose; alpha-D-Glucose; N-Acetylneuraminate; D-Mannose 6-phosphate; GDP-L-fucose; D-Glucosamine; D-Galacturonate; D-Glucosamine 6-phosphate; N-Acetyl-D-glucosamine 6-phosphate; GDP-glucose; alpha-D-Galactose 1-phosphate; Chitin; ADP-glucose; CDP-glucose; UDP-D-galacturonate; D-Mannose 1-phosphate; N-Acetyl-D-mannosamine; alpha-D-Glucose 6-phosphate; Pectin; Chitosan; UDP-L-arabinose; GDP-D-mannuronate; alpha-D-Galactose; Ferricytochrome b5; Ferrocytochrome b5; L-Fucose; UDP-N-acetylmuramate; N-Acetyl-D-galactosamine; UDP-N-acetyl-D-mannosamine; CDP-4-dehydro-6-deoxy-D-glucose; GDP-4-dehydro-6-deoxy-D-mannose; UDP-apiose; Chitobiose; CDP-abequose; UDP-L-rhamnose; GDP-L-galactose; 1,4-beta-D-Xylan; Arabinan; N-Acetylmuramate; GDP-6-deoxy-D-talose; L-Fucose 1-phosphate; GDP-6-deoxy-D-mannose; N-Glycoloyl-neuraminate; CDP-3,6-dideoxy-D-glucose; CDP-3,6-dideoxy-D-mannose; CMP-N-glycoloylneuraminate; UDP-alpha-D-galactofuranose; beta-L-Arabinose 1-phosphate; 1-Phospho-alpha-D-galacturonate; UDP-4-dehydro-6-deoxy-D-glucose; N-Acetyl-D-mannosamine 6-phosphate; CDP-4-dehydro-3,6-dideoxy-D-glucose; N-Acetyl-alpha-D-glucosamine 1-phosphate; UDP-N-acetyl-2-amino-2-deoxy-D-glucuronate; UDP-2-acetamido-4-dehydro-2,6-dideoxyglucose; UDP-2-acetamido-4-amino-2,4,6-trideoxy-alpha-D-glucose; UDP-N-acetyl-3-(1-carboxyvinyl)-D-glucosamine; D-Glucuronate 1-phosphate; D-Glucosaminide; alpha-D-Glucosamine 1-phosphate; UDP-N-acetyl-D-mannosaminouronate; N-Acetylneuraminate 9-phosphate; D-Galactosamine 6-phosphate; UDP-6-sulfoquinovose; UDP-N-acetyl-D-galactosaminuronic acid; GDP-L-gulose; UDP-L-Ara4N; UDP-L-Ara4FN; UDP-L-Ara4O; Undecaprenyl phosphate alpha-L-Ara4FN; Undecaprenyl phosphate alpha-L-Ara4N; alpha-D-Arabinopyranose 1-phosphate; N-Acetylmuramic acid 6-phosphate; GDP-D-arabinopyranose; CDP-4-dehydro-3,6-dideoxy-D-glucose epimer; CDP-ascarylose; UDP-4-keto-rhamnose; N-Acetyl-alpha-D-galactosamine 1-phosphate; UDP-L-arabinofuranose; UDP-2,3-diacetamido-2,3-dideoxy-alpha-D-glucuronate; UDP-2,3-diacetamido-2,3-dideoxy-alpha-D-mannuronate; 1,6-Anhydro-N-acetyl-beta-muramate; UDP-2-acetamido-2,6-dideoxy-beta-L-arabino-hexos-4-ulose; UDP-4-amino-4,6-dideoxy-N-acetyl-beta-L-altrosamine; UDP-2,4-bis(acetamido)-2,4,6-trideoxy-beta-L-altropyranose; 2,4-Bis(acetamido)-2,4,6-trideoxy-beta-L-altropyranose; Pseudaminic acid; CMP-pseudaminic acid; UDP-N,N'-diacetylbacillosamine; UDP-2-acetamido-3-amino-2,3-dideoxy-alpha-D-glucuronate; UDP-2-acetamido-2-deoxy-alpha-D-ribo-hex-3-uluronate; N,N'-Diacetyllegionaminate; CMP-N,N'-diacetyllegionaminate; 2,4-Diacetamido-2,4,6-trideoxy-D-mannopyranose; GDP-4-amino-4,6-dideoxy-alpha-D-mannose; GDP-4-acetamido-4,6-dideoxy-alpha-D-mannose; 3-Deoxy-D-glycero-D-galacto-non-2-ulopyranosonate; N-Acetylmuramic acid alpha-1-phosphate; 3-Deoxy-D-glycero-D-galacto-non-2-ulopyranosonate 9-phosphate; CMP-3-deoxy-D-glycero-D-galacto-non-2-ulopyranosonate; alpha-D-Galactosamine 1-phosphate; UDP-N-acetyl-alpha-D-xylosamine

Modules complete in this genome
* UDP-Glc biosynthesis, Glc => UDP-Glc (M00549)
* UDP-GlcNAc biosynthesis, prokaryotes, Fru-6P => UDP-GlcNAc (M00909)
* UDP-MurNAc biosynthesis, Fru-6P => UDP-MurNAc (M00995)
* UDP-Xyl/L-Ara biosynthesis, UDP-Glc => UDP-Xyl => UDP-L-Ala (M00997)
* UDP-GlcA/GalA biosynthesis, UDP-Glc => UDP-GlcA => UDP-GalA (M00999)
* UDP-MurNAc biosynthesis, anhMurNAc => UDP-MurNAc (M00996)
* GDP-Man biosynthesis, Fru-6P => GDP-Man (M01000)

Related pathways
* Glycolysis / Gluconeogenesis; Pentose and glucuronate interconversions; Fructose and mannose metabolism; Galactose metabolism; Ascorbate and aldarate metabolism; Starch and sucrose metabolism; Polyketide sugar unit biosynthesis; Acarbose and validamycin biosynthesis; Lipopolysaccharide biosynthesis; Peptidoglycan biosynthesis
